One subsystem of AGORA2 Lactococcus garvieae TB25, a genome-scale metabolic model of Lactococcus garvieae TB25, version 2.01: 9 reactions and 12 genes.
Reactions are grouped by the subsystem they have in other AGORA2 strains.

reaction | equation | compartment | EC | gene rule | PMID
Argininosuccinate Lyase | N(omega)-(L-Arginino)succinate <=> L-arginine + Fumarate | cytoplasm | 4.3.2.1 | 1091040.5.959_25.peg | -
N-Acetyl-L-Aspartate Amidohydrolase | N-acetyl-L-aspartate(2-) + Water => Acetate + L-aspartate | cytoplasm | 3.5.1.15 | KS7_RS0109940 | -
asparagine synthetase | L-aspartate + ATP + Ammonium => AMP + L-asparagine + proton + Diphosphate | cytoplasm | 6.3.1.1 | 1091040.5.1403.peg | -
L-Asparagine Amidohydrolase / Cyanoamino Acid Metabolism / Nitrogen Metabolism Ec:3.5.1.1 Ec:3.5.1.38 | L-asparagine + Water => L-aspartate + Ammonium | cytoplasm | 3.5.1.38 | 1091040.5.512_15.peg | -
L-aspartate 4-carboxy-lyase (L-alanine-forming) | L-aspartate + proton <=> L-alanine + Carbon dioxide | cytoplasm | 4.1.1.12 | 1091040.5.170.peg | -
L-alanine dehydrogenase | L-alanine + Water + Nicotinamide adenine dinucleotide => proton + Nicotinamide adenine dinucleotide - reduced + Ammonium + Pyruvate | cytoplasm | 1.4.1.1 | 1091040.5.253.peg or 1091040.5.662.peg or 1091040.5.1753.peg or 1091040.5.1885.peg | -
Alanine Racemase | L-alanine <=> D-alanine | cytoplasm | 5.1.1.1 | 1091040.5.947.peg | -
D-alanine--D-alanine ligase (EC 6.3.2.4) | 2 D-alanine + ATP => ADP + D-Alanyl-D-alanine + proton + hydrogenphosphate | cytoplasm | 6.3.2.4 | - | -
Aspartate Transaminase | 2-Oxoglutarate + L-aspartate <=> L-glutamate + Oxaloacetate | cytoplasm | 2.6.1.1 | 1091040.5.1845.peg or 1091040.5.863.peg | -

Subsystem: Alanine and aspartate metabolism